Butanoate metabolism - Polyangium aurulentum
KEGG pathway pauu00650
Organism: Polyangium aurulentum (Prokaryotes > Bacteria > Myxococcota > Polyangium)
The steps and any description are KEGG's general ones. This genome's genes are matched to them by orthology.
Class: Metabolism > Carbohydrate metabolism

## Ketone body biosynthesis, acetyl-CoA => acetoacetate/3-hydroxybutyrate/acetone (module M00088, partly present)
1. Acetyl-CoA <=> Acetoacetyl-CoA. 2 Acetyl-CoA <=> CoA + Acetoacetyl-CoA (R00238, EC 2.3.1.9). Catalysed by acetyl-CoA C-acetyltransferase: E8A73_000435, E8A73_003380, E8A73_003950, E8A73_038060.
2. Acetoacetyl-CoA + Acetyl-CoA => (S)-3-Hydroxy-3-methylglutaryl-CoA. (S)-3-Hydroxy-3-methylglutaryl-CoA + CoA <=> Acetyl-CoA + H2O + Acetoacetyl-CoA (R01978, EC 2.3.3.10). Catalysed by hydroxymethylglutaryl-CoA synthase: E8A73_008540, E8A73_037865.
3. (S)-3-Hydroxy-3-methylglutaryl-CoA => Acetoacetate + Acetyl-CoA. (S)-3-Hydroxy-3-methylglutaryl-CoA <=> Acetyl-CoA + Acetoacetate (R01360, EC 4.1.3.4). Catalysed by hydroxymethylglutaryl-CoA lyase: E8A73_047110.
4. Acetoacetate <=> (R)-3-Hydroxybutanoate. Reaction R01361. No gene is listed for this step.
5. From the product of step 3: Acetoacetate => Acetone. Reaction R01366. No gene is listed for this step.

## Further reactions
  4-Aminobutanoate <=> Succinate semialdehyde. 4-Aminobutanoate + 2-Oxoglutarate <=> Succinate semialdehyde + L-Glutamate (R01648, EC 2.6.1.19). Catalysed by 4-aminobutyrate aminotransferase / (S)-3-amino-2-methylpropionate transaminase / 5-aminovalerate transaminase: gabT (E8A73_003490), E8A73_011840.
  Acetoacetate <=> Acetoacetyl-CoA. Succinyl-CoA + Acetoacetate <=> Succinate + Acetoacetyl-CoA (R00410, EC 2.8.3.5). Catalysed by 3-oxoacid CoA-transferase subunit A: E8A73_004200; 3-oxoacid CoA-transferase subunit B: E8A73_004195.
  Succinate <=> Fumarate. Quinone + Succinate <=> Hydroquinone + Fumarate (R02164, EC 1.3.5.1). Catalysed by succinate dehydrogenase flavoprotein subunit: sdhA (E8A73_012750), E8A73_020510; succinate dehydrogenase iron-sulfur subunit: sdhB (E8A73_012755), E8A73_020505; succinate dehydrogenase cytochrome b subunit: E8A73_012745, E8A73_020515, E8A73_036065.
  Butanoyl-CoA => Crotonoyl-CoA. Butanoyl-CoA + FAD <=> FADH2 + Crotonoyl-CoA (R01175, EC 1.3.8.1). Catalysed by butyryl-CoA dehydrogenase: E8A73_046780, E8A73_046795.
  Crotonoyl-CoA => Butanoyl-CoA. Butanoyl-CoA + NAD+ <=> Crotonoyl-CoA + NADH + H+ (R01171, EC 1.3.1.44). Catalysed by enoyl-[acyl-carrier protein] reductase / trans-2-enoyl-CoA reductase (NAD+): E8A73_004375.
  Crotonoyl-CoA <=> (S)-3-Hydroxybutanoyl-CoA. (S)-3-Hydroxybutanoyl-CoA <=> Crotonoyl-CoA + H2O (R03026, EC 4.2.1.150). Catalysed by short-chain-enoyl-CoA hydratase: E8A73_010045.
  (S)-3-Hydroxybutanoyl-CoA <=> Acetoacetyl-CoA. (S)-3-Hydroxybutanoyl-CoA + NAD+ <=> Acetoacetyl-CoA + NADH + H+ (R01975, EC 1.1.1.35). Catalysed by 3-hydroxyacyl-CoA dehydrogenase: E8A73_047665.
  (S)-3-Hydroxybutanoyl-CoA <=> Acetoacetyl-CoA. (S)-3-Hydroxybutanoyl-CoA + NADP+ <=> Acetoacetyl-CoA + NADPH + H+ (R01976, EC 1.1.1.157). Catalysed by 3-hydroxybutyryl-CoA dehydrogenase: E8A73_010050, E8A73_014215, E8A73_037490, E8A73_037840.
  (R)-3-Hydroxybutanoyl-CoA <=> Poly-beta-hydroxybutyrate. n (R)-3-Hydroxybutanoyl-CoA <=> Poly-beta-hydroxybutyrate + n CoA (R04254, EC 2.3.1.304). Catalysed by poly[(R)-3-hydroxyalkanoate] polymerase subunit PhaC: E8A73_017725.
  4-Hydroxybutanoic acid <=> Succinate semialdehyde. 4-Hydroxybutanoic acid + NAD+ <=> Succinate semialdehyde + NADH + H+ (R01644, EC 1.1.1.61). Catalysed by 4-hydroxybutyrate dehydrogenase: E8A73_035825.
  4-Hydroxybutanoic acid <=> 4-Hydroxybutyryl-CoA. 4-Hydroxybutanoic acid + Acetyl-CoA <=> 4-Hydroxybutyryl-CoA + Acetate (R05336, EC 2.8.3.-). Catalysed by 4-hydroxybutyrate CoA-transferase: E8A73_031245.
